Organism: Petrimonas mucosa ING2-E5A, genome GCF_900095795.1 (Bacteroidota); 1 of 9 orthologous groups of one pathway present.

- UbiG, 2-polyprenyl-6-hydroxyphenol methylase (COG2227; EC 2.1.1.222): ING2E5A_RS03380 (WP_071136192.1, 241 aa), ING2E5A_RS06500 (WP_197678529.1, 266 aa)
Not found in this genome: UbiC (COG3161), UbiA (COG0382), UbiD (COG0043), UbiX (COG0163), UbiH (COG0654), AarF (COG0661), COQ7 (COG2941), COQ4 (COG5031)

Pathway or system: Ubiquinone biosynthesis.
